EMBL GEMs Buchnera aphidicola Tuberolachnus salignus BTs: Alternate Carbon Metabolism
Organism: Buchnera aphidicola Tuberolachnus salignus BTs
6 reactions and 2 genes.
The model file names no subsystems; reactions are grouped by the subsystem or pathway that their identifiers have in BiGG, VMH, KEGG or MetaCyc, so a group may be only a fragment of its pathway.

1. Galactitol-1-phosphate dehydrogenase (GLTPD), EC 1.1.1.251, 1.1.1.
   Galactitol 1-phosphate + NAD+ ⇌ H+ + NADH + D-Tagatose 6-phosphate  (cytosol)

2. Phosphofructokinase (PFK_2), EC 2.7.1.56
   ATP + D-Tagatose 6-phosphate → ADP + H+ + D-Tagatose 1,6-biphosphate  (cytosol)
   Genes: WP_075472593.1

3. Tagatose-bisphosphate aldolase (TGBPA), EC 4.1.2.40
   D-Tagatose 1,6-biphosphate ⇌ Dihydroxyacetone phosphate + Glyceraldehyde 3-phosphate  (cytosol)

4. Acetate-CoA ligase (ADP-forming) (ACCOAL), EC 6.2.1.13
   ATP + CoA + Propionate (n-C3:0) → ADP + Phosphate + Propanoyl-CoA  (cytosol)

5. Phosphate acetyltransferase (PTA2), EC 2.3.1.8
   Phosphate + Propanoyl-CoA → CoA + Propanoyl phosphate  (cytosol)
   Genes: WP_075472455.1

6. Propionate kinase (PPAKr), EC 2.7.2.15
   ADP + Propanoyl phosphate ⇌ ATP + Propionate (n-C3:0)  (cytosol)

Genes: WP_075472593.1, WP_075472455.1